One subsystem of AGORA2 Roseburia faecis M72, a genome-scale metabolic model of Roseburia faecis M72, version 2.01: 147 reactions and 17 genes.

1. 14-methyl-hexa-decanoyl-ACP[acyl-carrier-protein] transferase, EC 2.3.1.180
   14-methyl-hexa-decanoyl-ACP + CoA <-> acyl carrier protein + fa12coa,Anteiso-C17:0 CoA Anteisoheptadecanoyl-CoA  (cytosol)
   Genes: M72_RS11615

2. 2-methylbutanoyl-CoA[acyl-carrier-protein] transferase, EC 2.3.1.180
   2-methylbutanoyl-CoA(4-) + acyl carrier protein <-> 2-methylbutanoyl-ACP,2-methylbutyryl-ACP + CoA  (cytosol)
   Genes: M72_RS11615

3. 12-methyl-tetra-decanoyl-ACP[acyl-carrier-protein] transferase, EC 2.3.1.180
   12-methyl-tetra-decanoyl-ACP + CoA <-> acyl carrier protein + fa4coa,Anteiso-C15:0 CoA Anteisopentadecanoyl-CoA  (cytosol)
   Genes: M72_RS11615

4. 2-methylpropionyl-CoA[acyl-carrier-protein] transferase, EC 2.3.1.180
   acyl carrier protein + isobutyryl-CoA(4-) <-> 2-methylpropionyl-ACP,isobutyryl-ACP + CoA  (cytosol)
   Genes: M72_RS11615

5. 14-methyl-pentadecanoyl-ACP[acyl-carrier-protein] transferase, EC 2.3.1.180
   14-methyl-pentadecanoyl-ACP + CoA <-> acyl carrier protein + fa6coa,Iso-C16:0 CoA Isohexadecanoyl-CoA  (cytosol)
   Genes: M72_RS11615

6. 15-methyl-hexa-decanoyl-ACP[acyl-carrier-protein] transferase, EC 2.3.1.180
   15-methyl-hexa-decanoyl-ACP + CoA <-> acyl carrier protein + fa11coa, Iso-C17:0 CoA Isoheptadecanoyl-CoA  (cytosol)
   Genes: M72_RS11615

7. 13-methyl-tetra-decanoyl-ACP[acyl-carrier-protein] transferase, EC 2.3.1.180
   13-methyl-tetra-decanoyl-ACP + CoA <-> acyl carrier protein + fa3coa,Iso-C15:0 CoA Isopentadecanoyl-CoA  (cytosol)
   Genes: M72_RS11615

8. 12-methyl-tridecanoyl-ACP[acyl-carrier-protein] transferase, EC 2.3.1.180
   12-methyl-tridecanoyl-ACP + CoA <-> acyl carrier protein + fa1coa,Iso-C14:0 CoA Isotetradecanoyl-CoA  (cytosol)
   Genes: M72_RS11615

9. 3-methylbutanoyl-CoA[acyl-carrier-protein] transferase, EC 2.3.1.180
   acyl carrier protein + Isovaleryl-CoA <-> 3-methylbutanoyl-ACP,isovaleryl-ACP + CoA  (cytosol)
   Genes: M72_RS11615

10. hexadecanoyl-ACP[acyl-carrier-protein] transferase, EC 2.3.1.180
   CoA + Palmitoyl-ACP (n-C16:0ACP) <-> acyl carrier protein + Palmitoyl-CoA (n-C16:0CoA)  (cytosol)
   Genes: M72_RS11615

11. stearyl-ACP[acyl-carrier-protein] transferase, EC 2.3.1.180
   CoA + Octadecanoyl-ACP (n-C18:0ACP) <-> acyl carrier protein + Stearoyl-CoA (n-C18:0CoA)  (cytosol)
   Genes: M72_RS11615

12. tetradecanoyl-ACP[acyl-carrier-protein] transferase, EC 2.3.1.180
   CoA + Myristoyl-ACP (n-C14:0ACP) <-> acyl carrier protein + Tetradecanoyl-CoA (n-C14:0CoA)  (cytosol)
   Genes: M72_RS11615

13. myristoyl-1-acylglycerol-3-phosphate O-acyltransferase, EC 2.3.1.51
   1-tetradecanoyl-sn-glycerol 3-phosphate + Tetradecanoyl-CoA (n-C14:0CoA) -> CoA + 1,2-ditetradecanoyl-sn-glycerol 3-phosphate  (cytosol)
   Genes: M72_RS07985 or M72_RS11525

14. CDP-diacylglycerol synthetase (n-C14:0), EC 2.7.7.41
   CTP + H+ + 1,2-ditetradecanoyl-sn-glycerol 3-phosphate -> CDP-1,2-ditetradecanoylglycerol + Diphosphate  (cytosol)
   Genes: M72_RS08555

15. Phosphatidylglycerol synthase (n-C14:0), EC 2.7.8.5
   CDP-1,2-ditetradecanoylglycerol + Glycerol 3-phosphate -> CMP + H+ + Phosphatidylglycerophosphate (ditetradecanoyl, n-C14:0)  (cytosol)
   Genes: M72_RS08135

16. phosphatidylglycerol phosphate phosphatase (n-C14:0), EC 3.1.3.27
   H2O + Phosphatidylglycerophosphate (ditetradecanoyl, n-C14:0) -> Phosphatidylglycerol (ditetradecanoyl, n-C14:0) + phosphate  (cytosol)
   Genes: M72_RS10520 or M72_RS14405

17. myristoyl-cardiolipin synthase, EC 2.7.8.-
   2 Phosphatidylglycerol (ditetradecanoyl, n-C14:0) <-> cardiolipin (tetratetradecanoyl, n-C14:0) + Glycerol  (cytosol)
   Genes: M72_RS08380 or M72_RS06200

18. palmitoyl-cardiolipin synthase, EC 2.7.8.-
   2 Phosphatidylglycerol (dihexadecanoyl, n-C16:0) <-> cardiolipin (tetrahexadecanoyl, n-C16:0) + Glycerol  (cytosol)
   Genes: M72_RS06200 or M72_RS08380

19. stearoyl-cardiolipin synthase, EC 2.7.8.-
   2 Phosphatidylglycerol (dioctadecanoyl, n-C18:0) <-> cardiolipin (tetraoctadecanoyl, n-C18:0) + Glycerol  (cytosol)
   Genes: M72_RS06200 or M72_RS08380

20. anteisopentadecanoyl-cardiolipin synthase, EC 2.7.8.-
   2 Phosphatidylglycerol (12-methyl-tetradecanoyl, anteiso-C15) <-> cardiolipin (12-methyl-tetradecanoyl, anteiso-C15) + Glycerol  (cytosol)
   Genes: M72_RS06200 or M72_RS08380

21. anteisoheptadecanoyl-cardiolipin synthase, EC 2.7.8.-
   2 Phosphatidylglycerol (14-methyl-hexadecanoyl, anteiso-C17) <-> cardiolipin (14-methyl-hexadecanoyl, anteiso-C17) + Glycerol  (cytosol)
   Genes: M72_RS08380 or M72_RS06200

22. isotetradecanoyl-cardiolipin synthase, EC 2.7.8.-
   2 Phosphatidylglycerol (12-methyltridecanoyl, iso-C14) <-> cardiolipin (12-methyl-tridecanoyl, iso-C14) + Glycerol  (cytosol)
   Genes: M72_RS08380 or M72_RS06200

23. isopentadecanoyl-cardiolipin synthase, EC 2.7.8.-
   2 Phosphatidylglycerol (13-methyltetradecanoyl, iso-C15) <-> cardiolipin (13-methyl-tetradecanoyl, iso-C15) + Glycerol  (cytosol)
   Genes: M72_RS08380 or M72_RS06200

24. isohexadecanoyl-cardiolipin synthase, EC 2.7.8.-
   2 Phosphatidylglycerol (14-methylpentadecanoyl, iso-C16) <-> cardiolipin (14-methyl-pentadecanoyl, iso-C16) + Glycerol  (cytosol)
   Genes: M72_RS06200 or M72_RS08380

25. isoheptadecanoyl-cardiolipin synthase, EC 2.7.8.-
   2 Phosphatidylglycerol (15-methyl-hexadecanoyl, iso-C17) <-> cardiolipin (15-methyl-hexadecanoyl, iso-C17) + Glycerol  (cytosol)
   Genes: M72_RS06200 or M72_RS08380

26. Glycerol dehydrogenase, EC 1.1.1.6
   Glycerol + NAD+ -> glycerone + H+ + NADH  (cytosol)
   Genes: M72_RS11960 or M72_RS05570

27. Glycerol Kinase, EC 2.7.1.30
   ATP + Glycerol -> ADP + Glycerol 3-phosphate + H+  (cytosol)
   Genes: M72_RS03365

28. glycerol-3-phosphate acyltransferase (C12:0), EC 2.3.1.15
   Dodecanoyl-ACP (n-C12:0ACP) + Glycerol 3-phosphate -> 1-acyl-sn-glycerol 3-phosphate(2-) + acyl carrier protein  (cytosol)
   Genes: M72_RS12520 and M72_RS12640

29. 1-tetradecanoyl-sn-glycerol 3-phosphate O-acyltransferase (n-C12:0), EC 2.3.1.51
   1-acyl-sn-glycerol 3-phosphate(2-) + Dodecanoyl-ACP (n-C12:0ACP) -> acyl carrier protein + 1,2-didodecanoyl-sn-glycerol 3-phosphate  (cytosol)
   Genes: M72_RS07985 or M72_RS11525

30. CDP-diacylglycerol synthetase (n-C12:0), EC 2.7.7.41
   CTP + H+ + 1,2-didodecanoyl-sn-glycerol 3-phosphate -> CDP-1,2-didodecanoylglycerol + Diphosphate  (cytosol)
   Genes: M72_RS08555

31. Phosphatidylglycerol synthase (n-C12:0), EC 2.7.8.5
   CDP-1,2-didodecanoylglycerol + Glycerol 3-phosphate -> CMP + H+ + Phosphatidylglycerophosphate (didodecanoyl, n-C12:0)  (cytosol)
   Genes: M72_RS08135

32. phosphatidylglycerol phosphate phosphatase (n-C14:0), EC 3.1.3.27
   H2O + Phosphatidylglycerophosphate (didodecanoyl, n-C12:0) -> Phosphatidylglycerol (didodecanoyl, n-C12:0) + phosphate  (cytosol)
   Genes: M72_RS10520 or M72_RS14405

33. Lysophospholipase L1 (2-acylglycerophosphotidate, n-C12:0), EC 3.1.1.5
   1-acyl-sn-glycerol 3-phosphate(2-) + H2O -> laurate + Glycerol 3-phosphate + H+  (cytosol)
   Genes: M72_RS11360

34. glycerol-3-phosphate acyltransferase (C14:0), EC 2.3.1.15
   Glycerol 3-phosphate + Myristoyl-ACP (n-C14:0ACP) -> 1-tetradecanoyl-sn-glycerol 3-phosphate + acyl carrier protein  (cytosol)
   Genes: M72_RS12520 and M72_RS12640

35. 1-tetradecanoyl-sn-glycerol 3-phosphate O-acyltransferase (n-C14:0), EC 2.3.1.51
   1-tetradecanoyl-sn-glycerol 3-phosphate + Myristoyl-ACP (n-C14:0ACP) -> acyl carrier protein + 1,2-ditetradecanoyl-sn-glycerol 3-phosphate  (cytosol)
   Genes: M72_RS07985 or M72_RS11525

36. Lysophospholipase L1 (2-acylglycerophosphotidate, n-C14:0), EC 3.1.1.5
   1-tetradecanoyl-sn-glycerol 3-phosphate + H2O -> Glycerol 3-phosphate + H+ + tetradecanoate (n-C14:0)  (cytosol)
   Genes: M72_RS11360

37. glycerol-3-phosphate acyltransferase (C14:1), EC 2.3.1.15
   Glycerol 3-phosphate + cis-tetradec-7-enoyl-[acyl-carrier protein] (n-C14:1) -> 1-tetradec-7-enoyl-sn-glycerol 3-phosphate + acyl carrier protein  (cytosol)
   Genes: M72_RS12520 and M72_RS12640

38. 1-tetradec-7-enoyl-sn-glycerol 3-phosphate O-acyltransferase (n-C14:1), EC 2.3.1.51
   1-tetradec-7-enoyl-sn-glycerol 3-phosphate + cis-tetradec-7-enoyl-[acyl-carrier protein] (n-C14:1) -> acyl carrier protein + 1,2-ditetradec-7-enoyl-sn-glycerol 3-phosphate  (cytosol)
   Genes: M72_RS07985 or M72_RS11525

39. CDP-diacylglycerol synthetase (n-C14:1), EC 2.7.7.41
   CTP + H+ + 1,2-ditetradec-7-enoyl-sn-glycerol 3-phosphate -> CDP-1,2-ditetradec-7-enoylglycerol + Diphosphate  (cytosol)
   Genes: M72_RS08555

40. Phosphatidylglycerol synthase (n-C14:1), EC 2.7.8.5
   CDP-1,2-ditetradec-7-enoylglycerol + Glycerol 3-phosphate -> CMP + H+ + Phosphatidylglycerophosphate (ditetradec-7-enoyl, n-C14:1)  (cytosol)
   Genes: M72_RS08135

41. phosphatidylglycerol phosphate phosphatase (n-C14:1), EC 3.1.3.27
   H2O + Phosphatidylglycerophosphate (ditetradec-7-enoyl, n-C14:1) -> Phosphatidylglycerol (ditetradec-7-enoyl, n-C14:1) + phosphate  (cytosol)
   Genes: M72_RS14405 or M72_RS10520

42. Lysophospholipase L1 (2-acylglycerophosphotidate, n-C14:1), EC 3.1.1.5
   1-tetradec-7-enoyl-sn-glycerol 3-phosphate + H2O -> Glycerol 3-phosphate + H+ + tetradecenoate (n-C14:1)  (cytosol)
   Genes: M72_RS11360

43. glycerol-3-phosphate acyltransferase (C16:0), EC 2.3.1.15
   Glycerol 3-phosphate + Palmitoyl-ACP (n-C16:0ACP) -> 1-hexadecanoyl-sn-glycerol 3-phosphate + acyl carrier protein  (cytosol)
   Genes: M72_RS12520 and M72_RS12640

44. palmitoyl-1-acylglycerol-3-phosphate O-acyltransferase, EC 2.3.1.51
   1-hexadecanoyl-sn-glycerol 3-phosphate + Palmitoyl-CoA (n-C16:0CoA) -> CoA + 1,2-dihexadecanoyl-sn-glycerol 3-phosphate  (cytosol)
   Genes: M72_RS07985 or M72_RS11525

45. CDP-diacylglycerol synthetase (n-C16:0), EC 2.7.7.41
   CTP + H+ + 1,2-dihexadecanoyl-sn-glycerol 3-phosphate -> CDP-1,2-dihexadecanoylglycerol + Diphosphate  (cytosol)
   Genes: M72_RS08555

46. Phosphatidylglycerol synthase (n-C16:0), EC 2.7.8.5
   CDP-1,2-dihexadecanoylglycerol + Glycerol 3-phosphate -> CMP + H+ + Phosphatidylglycerophosphate (dihexadecanoyl, n-C16:0)  (cytosol)
   Genes: M72_RS08135

47. phosphatidylglycerol phosphate phosphatase (n-C16:0), EC 3.1.3.27
   H2O + Phosphatidylglycerophosphate (dihexadecanoyl, n-C16:0) -> Phosphatidylglycerol (dihexadecanoyl, n-C16:0) + phosphate  (cytosol)
   Genes: M72_RS10520 or M72_RS14405

48. 1-hexadecanoyl-sn-glycerol 3-phosphate O-acyltransferase (n-C16:0), EC 2.3.1.51
   1-hexadecanoyl-sn-glycerol 3-phosphate + Palmitoyl-ACP (n-C16:0ACP) -> acyl carrier protein + 1,2-dihexadecanoyl-sn-glycerol 3-phosphate  (cytosol)
   Genes: M72_RS11525 or M72_RS07985

49. Lysophospholipase L1 (2-acylglycerophosphotidate, n-C16:0), EC 3.1.1.5
   1-hexadecanoyl-sn-glycerol 3-phosphate + H2O -> Glycerol 3-phosphate + H+ + Hexadecanoate (n-C16:0)  (cytosol)
   Genes: M72_RS11360

50. glycerol-3-phosphate acyltransferase (C16:1), EC 2.3.1.15
   Glycerol 3-phosphate + cis-hexadec-9-enoyl-[acyl-carrier protein] (n-C16:1) -> 1-hexadec-9-enoyl-sn-glycerol 3-phosphate + acyl carrier protein  (cytosol)
   Genes: M72_RS12520 and M72_RS12640

51. 1-hexadec-7-enoyl-sn-glycerol 3-phosphate O-acyltransferase (n-C16:1), EC 2.3.1.51
   1-hexadec-9-enoyl-sn-glycerol 3-phosphate + cis-hexadec-9-enoyl-[acyl-carrier protein] (n-C16:1) -> acyl carrier protein + 1,2-dihexadec-9-enoyl-sn-glycerol 3-phosphate  (cytosol)
   Genes: M72_RS11525 or M72_RS07985

52. CDP-diacylglycerol synthetase (n-C16:1), EC 2.7.7.41
   CTP + H+ + 1,2-dihexadec-9-enoyl-sn-glycerol 3-phosphate -> CDP-1,2-dihexadec-9-enoylglycerol + Diphosphate  (cytosol)
   Genes: M72_RS08555

53. Phosphatidylglycerol synthase (n-C16:1), EC 2.7.8.5
   CDP-1,2-dihexadec-9-enoylglycerol + Glycerol 3-phosphate -> CMP + H+ + Phosphatidylglycerophosphate (dihexadec-9-enoyl, n-C16:1)  (cytosol)
   Genes: M72_RS08135

54. phosphatidylglycerol phosphate phosphatase (n-C16:1), EC 3.1.3.27
   H2O + Phosphatidylglycerophosphate (dihexadec-9-enoyl, n-C16:1) -> Phosphatidylglycerol (dihexadec-9-enoyl, n-C16:1) + phosphate  (cytosol)
   Genes: M72_RS10520 or M72_RS14405

55. Lysophospholipase L1 (2-acylglycerophosphotidate, n-C16:1), EC 3.1.1.5
   1-hexadec-9-enoyl-sn-glycerol 3-phosphate + H2O -> Glycerol 3-phosphate + H+ + Hexadecenoate (n-C16:1)  (cytosol)
   Genes: M72_RS11360

56. glycerol-3-phosphate acyltransferase (C18:0), EC 2.3.1.15
   Glycerol 3-phosphate + Octadecanoyl-ACP (n-C18:0ACP) -> 1-octadecanoyl-sn-glycerol 3-phosphate + acyl carrier protein  (cytosol)
   Genes: M72_RS12520 and M72_RS12640

57. stearoyl-1-acylglycerol-3-phosphate O-acyltransferase, EC 2.3.1.51
   1-octadecanoyl-sn-glycerol 3-phosphate + Stearoyl-CoA (n-C18:0CoA) -> CoA + 1,2-dioctadecanoyl-sn-glycerol 3-phosphate  (cytosol)
   Genes: M72_RS07985 or M72_RS11525

58. CDP-diacylglycerol synthetase (n-C18:0), EC 2.7.7.41
   CTP + H+ + 1,2-dioctadecanoyl-sn-glycerol 3-phosphate -> CDP-1,2-dioctadecanoylglycerol + Diphosphate  (cytosol)
   Genes: M72_RS08555

59. Phosphatidylglycerol synthase (n-C18:0), EC 2.7.8.5
   CDP-1,2-dioctadecanoylglycerol + Glycerol 3-phosphate -> CMP + H+ + Phosphatidylglycerophosphate (dioctadecanoyl, n-C18:0)  (cytosol)
   Genes: M72_RS08135

60. phosphatidylglycerol phosphate phosphatase (n-C18:0), EC 3.1.3.27
   H2O + Phosphatidylglycerophosphate (dioctadecanoyl, n-C18:0) -> Phosphatidylglycerol (dioctadecanoyl, n-C18:0) + phosphate  (cytosol)
   Genes: M72_RS10520 or M72_RS14405

61. Phosphatidylserine syntase (n-C18:0), EC 2.7.8.8
   CDP-1,2-dioctadecanoylglycerol + L-serine -> CMP + H+ + phosphatidylserine (dioctadecanoyl, n-C18:0)  (cytosol)

62. Phosphatidylserine decarboxylase (n-C18:0), EC 4.1.1.65
   H+ + phosphatidylserine (dioctadecanoyl, n-C18:0) -> CO2 + phosphatidylethanolamine (dioctadecanoyl, n-C18:0)  (cytosol)

63. 1-octadecanoyl-sn-glycerol 3-phosphate O-acyltransferase (n-C18:0), EC 2.3.1.51
   1-octadecanoyl-sn-glycerol 3-phosphate + Octadecanoyl-ACP (n-C18:0ACP) -> acyl carrier protein + 1,2-dioctadecanoyl-sn-glycerol 3-phosphate  (cytosol)
   Genes: M72_RS11525 or M72_RS07985

64. Lysophospholipase L1 (2-acylglycerophosphotidate, n-C18:0), EC 3.1.1.5
   1-octadecanoyl-sn-glycerol 3-phosphate + H2O -> Glycerol 3-phosphate + H+ + octadecanoate (n-C18:0)  (cytosol)
   Genes: M72_RS11360

65. glycerol-3-phosphate acyltransferase (C18:1), EC 2.3.1.15
   Glycerol 3-phosphate + cis-octadec-11-enoyl-[acyl-carrier protein] (n-C18:1) -> 1-octadec-11-enoyl-sn-glycerol 3-phosphate + acyl carrier protein  (cytosol)
   Genes: M72_RS12520 and M72_RS12640

66. 1-octadec-7-enoyl-sn-glycerol 3-phosphate O-acyltransferase (n-C18:1), EC 2.3.1.51
   1-octadec-11-enoyl-sn-glycerol 3-phosphate + cis-octadec-11-enoyl-[acyl-carrier protein] (n-C18:1) -> acyl carrier protein + 1,2-dioctadec-11-enoyl-sn-glycerol 3-phosphate  (cytosol)
   Genes: M72_RS11525 or M72_RS07985

67. CDP-diacylglycerol synthetase (n-C18:1), EC 2.7.7.41
   CTP + H+ + 1,2-dioctadec-11-enoyl-sn-glycerol 3-phosphate -> CDP-1,2-dioctadec-11-enoylglycerol + Diphosphate  (cytosol)
   Genes: M72_RS08555

68. Phosphatidylglycerol synthase (n-C18:1), EC 2.7.8.5
   CDP-1,2-dioctadec-11-enoylglycerol + Glycerol 3-phosphate -> CMP + H+ + Phosphatidylglycerophosphate (dioctadec-11-enoyl, n-C18:1)  (cytosol)
   Genes: M72_RS08135

69. phosphatidylglycerol phosphate phosphatase (n-C18:1), EC 3.1.3.27
   H2O + Phosphatidylglycerophosphate (dioctadec-11-enoyl, n-C18:1) -> Phosphatidylglycerol (dioctadec-11-enoyl, n-C18:1) + phosphate  (cytosol)
   Genes: M72_RS10520 or M72_RS14405

70. Lysophospholipase L1 (2-acylglycerophosphotidate, n-C18:1), EC 3.1.1.5
   1-octadec-11-enoyl-sn-glycerol 3-phosphate + H2O -> Glycerol 3-phosphate + H+ + octadecenoate (n-C18:1)  (cytosol)
   Genes: M72_RS11360

71. anteisopentadecanoyl-glycerol-3-phosphate O-acyltransferase, EC 2.3.1.15
   fa4coa,Anteiso-C15:0 CoA Anteisopentadecanoyl-CoA + Glycerol 3-phosphate + H+ -> 1-anteisopentadecanoyl-sn-glycerol 3-phosphate (12-methyl-tetradecanoyl, anteiso-C15) + CoA  (cytosol)
   Genes: M72_RS12640 and M72_RS12520

72. anteisopentadecanoyl-1-acylglycerol-3-phosphate O-acyltransferase, EC 2.3.1.51
   1-anteisopentadecanoyl-sn-glycerol 3-phosphate (12-methyl-tetradecanoyl, anteiso-C15) + fa4coa,Anteiso-C15:0 CoA Anteisopentadecanoyl-CoA -> CoA + H+ + 1,2-dianteisopentadecanoyl-sn-glycerol 3-phosphate (12-methyl-tetradecanoyl, anteiso-C15)  (cytosol)
   Genes: M72_RS07985 or M72_RS11525

73. anteisopentadecanoyl-phosphatidate cytidylyltransferase, EC 2.7.7.41
   CTP + H+ + 1,2-dianteisopentadecanoyl-sn-glycerol 3-phosphate (12-methyl-tetradecanoyl, anteiso-C15) -> CDP-1,2-dianteisopentadecanoylglycerol (12-methyl-tetradecanoyl, anteiso-C15) + Diphosphate  (cytosol)
   Genes: M72_RS08555

74. anteisopentadecanoyl-CDPdiacylglycerolsn-glycerol-3-phosphate 3-phosphatidyltransferase, EC 2.7.8.5
   CDP-1,2-dianteisopentadecanoylglycerol (12-methyl-tetradecanoyl, anteiso-C15) + Glycerol 3-phosphate -> CMP + H+ + Phosphatidylglycerophosphate (12-methyl-tetradecanoyl, anteiso-C15)  (cytosol)
   Genes: M72_RS08135

75. anteisopentadecanoyl-Phosphatidylglycerophosphate phosphohydrolase, EC 3.1.3.27
   H2O + Phosphatidylglycerophosphate (12-methyl-tetradecanoyl, anteiso-C15) -> Phosphatidylglycerol (12-methyl-tetradecanoyl, anteiso-C15) + phosphate  (cytosol)
   Genes: M72_RS14405 or M72_RS10520

76. anteisoheptadecanoyl-glycerol-3-phosphate O-acyltransferase, EC 2.3.1.15
   fa12coa,Anteiso-C17:0 CoA Anteisoheptadecanoyl-CoA + Glycerol 3-phosphate -> 1-anteisoheptadecanoyl-sn-glycerol 3-phosphate (14-methyl-hexadecanoyl, anteiso-C17) + CoA  (cytosol)
   Genes: M72_RS12640 and M72_RS12520

77. anteisoheptadecanoyl-1-acylglycerol-3-phosphate O-acyltransferase, EC 2.3.1.51
   1-anteisoheptadecanoyl-sn-glycerol 3-phosphate (14-methyl-hexadecanoyl, anteiso-C17) + fa12coa,Anteiso-C17:0 CoA Anteisoheptadecanoyl-CoA -> CoA + 1,2-dianteisoheptadecanoyl-sn-glycerol 3-phosphate (14-methyl-hexadecanoyl, anteiso-C17)  (cytosol)
   Genes: M72_RS07985 or M72_RS11525

78. anteisoheptadecanoyl-phosphatidate cytidylyltransferase, EC 2.7.7.41
   CTP + H+ + 1,2-dianteisoheptadecanoyl-sn-glycerol 3-phosphate (14-methyl-hexadecanoyl, anteiso-C17) -> CDP-1,2-dianteisoheptadecanoylglycerol (14-methyl-hexadecanoyl, anteiso-C17) + Diphosphate  (cytosol)
   Genes: M72_RS08555

79. anteisoheptadecanoyl-CDPdiacylglycerolsn-glycerol-3-phosphate 3-phosphatidyltransferase, EC 2.7.8.5
   CDP-1,2-dianteisoheptadecanoylglycerol (14-methyl-hexadecanoyl, anteiso-C17) + Glycerol 3-phosphate -> CMP + H+ + Phosphatidylglycerophosphate (14-methyl-hexadecanoyl, anteiso-C17)  (cytosol)
   Genes: M72_RS08135

80. anteisoheptadecanoyl-Phosphatidylglycerophosphate phosphohydrolase, EC 3.1.3.27
   H2O + Phosphatidylglycerophosphate (14-methyl-hexadecanoyl, anteiso-C17) -> Phosphatidylglycerol (14-methyl-hexadecanoyl, anteiso-C17) + phosphate  (cytosol)
   Genes: M72_RS10520 or M72_RS14405

81. anteisoheptadecanoyl-CDPdiacylglycerol-serine O-phosphatidyltransferase, EC 2.7.8.8
   CDP-1,2-dianteisoheptadecanoylglycerol (14-methyl-hexadecanoyl, anteiso-C17) + L-serine -> CMP + H+ + Phosphatidylserine (14-methyl-hexadecanoyl, anteiso-C17)  (cytosol)

82. anteisoheptadecanoyl-phosphatidylserine decarboxylase, EC 4.1.1.65
   H+ + Phosphatidylserine (14-methyl-hexadecanoyl, anteiso-C17) -> CO2 + Phosphatidylethanolamine (14-methyl-hexadecanoyl, anteiso-C17)  (cytosol)

83. anteisoheptadecanoyl-phosphatidic acid phosphatase, EC 3.1.3.4
   H2O + 1,2-dianteisoheptadecanoyl-sn-glycerol 3-phosphate (14-methyl-hexadecanoyl, anteiso-C17) -> 1,2-Dianteisoheptadecanoyl-sn-glycerol + phosphate  (cytosol)

84. anteisoheptadecanoyl-UDP-glucosyltransferase (monoglucosyl)
   1,2-Dianteisoheptadecanoyl-sn-glycerol + UDPglucose <-> H+ + Monoglucosyl-1,2 dianteisoheptadecanoylglycerol + UDP  (cytosol)

85. anteisoheptadecanoyl-UDP-glucosyltransferase (diglucosyl)
   Monoglucosyl-1,2 dianteisoheptadecanoylglycerol + UDPglucose <-> Diglucosyl-1,2 dianteisoheptadecanoylglycerol + H+ + UDP  (cytosol)

86. isotetradecanoyl-glycerol-3-phosphate O-acyltransferase, EC 2.3.1.15
   Glycerol 3-phosphate + H+ + fa1coa,Iso-C14:0 CoA Isotetradecanoyl-CoA -> 1-isotetradecanoyl-sn-glycerol 3-phosphate (12-methyl-tridecanoyl, iso-C14) + CoA  (cytosol)
   Genes: M72_RS12640 and M72_RS12520

87. isotetradecanoyl-1-acylglycerol-3-phosphate O-acyltransferase, EC 2.3.1.51
   1-isotetradecanoyl-sn-glycerol 3-phosphate (12-methyl-tridecanoyl, iso-C14) + fa1coa,Iso-C14:0 CoA Isotetradecanoyl-CoA -> CoA + H+ + 1,2-diisotetradecanoyl-sn-glycerol 3-phosphate (12-methyl-tridecanoyl, iso-C14)  (cytosol)
   Genes: M72_RS11525 or M72_RS07985

88. isotetradecanoyl-phosphatidate cytidylyltransferase, EC 2.7.7.41
   CTP + H+ + 1,2-diisotetradecanoyl-sn-glycerol 3-phosphate (12-methyl-tridecanoyl, iso-C14) -> CDP-1,2-diisotetradecanoylglycerol (12-methyl-tridecanoyl, iso-C14) + Diphosphate  (cytosol)
   Genes: M72_RS08555

89. isotetradecanoyl-CDPdiacylglycerolsn-glycerol-3-phosphate 3-phosphatidyltransferase, EC 2.7.8.5
   CDP-1,2-diisotetradecanoylglycerol (12-methyl-tridecanoyl, iso-C14) + Glycerol 3-phosphate -> CMP + H+ + Phosphatidylglycerophosphate (12-methyltridecanoyl, iso-C14)  (cytosol)
   Genes: M72_RS08135

90. isotetradecanoyl-Phosphatidylglycerophosphate phosphohydrolase, EC 3.1.3.27
   H2O + Phosphatidylglycerophosphate (12-methyltridecanoyl, iso-C14) -> Phosphatidylglycerol (12-methyltridecanoyl, iso-C14) + phosphate  (cytosol)
   Genes: M72_RS14405 or M72_RS10520

91. isopentadecanoyl-glycerol-3-phosphate O-acyltransferase, EC 2.3.1.15
   Glycerol 3-phosphate + H+ + fa3coa,Iso-C15:0 CoA Isopentadecanoyl-CoA -> 1-isopentadecanoyl-sn-glycerol 3-phosphate (13-methyl-tetradecanoyl, iso-C15) + CoA  (cytosol)
   Genes: M72_RS12520 and M72_RS12640

92. isopentadecanoyl-1-acylglycerol-3-phosphate O-acyltransferase, EC 2.3.1.51
   1-isopentadecanoyl-sn-glycerol 3-phosphate (13-methyl-tetradecanoyl, iso-C15) + fa3coa,Iso-C15:0 CoA Isopentadecanoyl-CoA -> CoA + H+ + 1,2-diisopentadecanoyl-sn-glycerol 3-phosphate (13-methyl-tetradecanoyl, iso-C15)  (cytosol)
   Genes: M72_RS07985 or M72_RS11525

93. isopentadecanoyl-phosphatidate cytidylyltransferase, EC 2.7.7.41
   CTP + H+ + 1,2-diisopentadecanoyl-sn-glycerol 3-phosphate (13-methyl-tetradecanoyl, iso-C15) -> CDP-1,2-diisopentadecanoylglycerol (13-methyl-tetradecanoyl, iso-C15) + Diphosphate  (cytosol)
   Genes: M72_RS08555

94. isopentadecanoyl-CDPdiacylglycerolsn-glycerol-3-phosphate 3-phosphatidyltransferase, EC 2.7.8.5
   CDP-1,2-diisopentadecanoylglycerol (13-methyl-tetradecanoyl, iso-C15) + Glycerol 3-phosphate -> CMP + H+ + Phosphatidylglycerophosphate (13-methyltetradecanoyl, iso-C15)  (cytosol)
   Genes: M72_RS08135

95. isopentadecanoyl-Phosphatidylglycerophosphate phosphohydrolase, EC 3.1.3.27
   H2O + Phosphatidylglycerophosphate (13-methyltetradecanoyl, iso-C15) -> Phosphatidylglycerol (13-methyltetradecanoyl, iso-C15) + phosphate  (cytosol)
   Genes: M72_RS10520 or M72_RS14405

96. isohexadecanoyl-glycerol-3-phosphate O-acyltransferase, EC 2.3.1.15
   Glycerol 3-phosphate + H+ + fa6coa,Iso-C16:0 CoA Isohexadecanoyl-CoA -> 1-isohexadecanoyl-sn-glycerol 3-phosphate (14-methyl-pentadecanoyl, iso-C16) + CoA  (cytosol)
   Genes: M72_RS12640 and M72_RS12520

97. isohexadecanoyl-1-acylglycerol-3-phosphate O-acyltransferase, EC 2.3.1.51
   1-isohexadecanoyl-sn-glycerol 3-phosphate (14-methyl-pentadecanoyl, iso-C16) + fa6coa,Iso-C16:0 CoA Isohexadecanoyl-CoA -> CoA + H+ + 1,2-diisohexadecanoyl-sn-glycerol 3-phosphate (14-methyl-pentadecanoyl, iso-C16)  (cytosol)
   Genes: M72_RS11525 or M72_RS07985

98. isohexadecanoyl-phosphatidate cytidylyltransferase, EC 2.7.7.41
   CTP + H+ + 1,2-diisohexadecanoyl-sn-glycerol 3-phosphate (14-methyl-pentadecanoyl, iso-C16) -> CDP-1,2-diisohexadecanoylglycerol (14-methyl-pentadecanoyl, iso-C16) + Diphosphate  (cytosol)
   Genes: M72_RS08555

99. isohexadecanoyl-CDPdiacylglycerolsn-glycerol-3-phosphate 3-phosphatidyltransferase, EC 2.7.8.5
   CDP-1,2-diisohexadecanoylglycerol (14-methyl-pentadecanoyl, iso-C16) + Glycerol 3-phosphate -> CMP + H+ + Phosphatidylglycerophosphate (14-methylpentadecanoyl, iso-C16)  (cytosol)
   Genes: M72_RS08135

100. isohexadecanoyl-Phosphatidylglycerophosphate phosphohydrolase, EC 3.1.3.27
   H2O + Phosphatidylglycerophosphate (14-methylpentadecanoyl, iso-C16) -> Phosphatidylglycerol (14-methylpentadecanoyl, iso-C16) + phosphate  (cytosol)
   Genes: M72_RS10520 or M72_RS14405

101. isoheptadecanoyl-glycerol-3-phosphate O-acyltransferase, EC 2.3.1.15
   Glycerol 3-phosphate + fa11coa, Iso-C17:0 CoA Isoheptadecanoyl-CoA -> 1-isoheptadecanoyl-sn-glycerol 3-phosphate (15-methyl-hexadecanoyl, iso-C17) + CoA  (cytosol)
   Genes: M72_RS12640 and M72_RS12520

102. isoheptadecanoyl-1-acylglycerol-3-phosphate O-acyltransferase, EC 2.3.1.51
   1-isoheptadecanoyl-sn-glycerol 3-phosphate (15-methyl-hexadecanoyl, iso-C17) + fa11coa, Iso-C17:0 CoA Isoheptadecanoyl-CoA -> CoA + 1,2-diisoheptadecanoyl-sn-glycerol 3-phosphate (15-methyl-hexadecanoyl, iso-C17)  (cytosol)
   Genes: M72_RS07985 or M72_RS11525

103. isoheptadecanoyl-phosphatidate cytidylyltransferase, EC 2.7.7.41
   CTP + H+ + 1,2-diisoheptadecanoyl-sn-glycerol 3-phosphate (15-methyl-hexadecanoyl, iso-C17) -> CDP-1,2-diisoheptadecanoylglycerol (15-methyl-hexadecanoyl, iso-C17) + Diphosphate  (cytosol)
   Genes: M72_RS08555

104. isoheptadecanoyl-CDPdiacylglycerolsn-glycerol-3-phosphate 3-phosphatidyltransferase, EC 2.7.8.5
   CDP-1,2-diisoheptadecanoylglycerol (15-methyl-hexadecanoyl, iso-C17) + Glycerol 3-phosphate -> CMP + H+ + Phosphatidylglycerophosphate (15-methyl-hexadecanoyl, iso-C17)  (cytosol)
   Genes: M72_RS08135

105. isoheptadecanoyl-Phosphatidylglycerophosphate phosphohydrolase, EC 3.1.3.27
   H2O + Phosphatidylglycerophosphate (15-methyl-hexadecanoyl, iso-C17) -> Phosphatidylglycerol (15-methyl-hexadecanoyl, iso-C17) + phosphate  (cytosol)
   Genes: M72_RS10520 or M72_RS14405

106. isoheptadecanoyl-CDPdiacylglycerol-serine O-phosphatidyltransferase, EC 2.7.8.8
   CDP-1,2-diisoheptadecanoylglycerol (15-methyl-hexadecanoyl, iso-C17) + L-serine -> CMP + H+ + Phosphatidylserine (15-methyl-hexadecanoyl, iso-C17)  (cytosol)

107. isoheptadecanoyl-phosphatidylserine decarboxylase, EC 4.1.1.65
   H+ + Phosphatidylserine (15-methyl-hexadecanoyl, iso-C17) -> CO2 + Phosphatidylethanolamine (15-methyl-hexadecanoyl, iso-C17)  (cytosol)

108. isoheptadecanoyl-phosphatidic acid phosphatase, EC 3.1.3.4
   H2O + 1,2-diisoheptadecanoyl-sn-glycerol 3-phosphate (15-methyl-hexadecanoyl, iso-C17) -> 1,2-Diisoheptadecanoyl-sn-glycerol + phosphate  (cytosol)

109. glycerol-3-phosphate cytidylyltransferase, EC 2.7.7.39
   CTP + Glycerol 3-phosphate + H+ -> CDPglycerol + Diphosphate  (cytosol)

110. Glycerol-3-Phosphate Dehydrogenase (NAD), EC 1.1.1.94
   Glycerol 3-phosphate + NAD+ <-> Dihydroxyacetone phosphate + H+ + NADH  (cytosol)
   Genes: M72_RS12645 or M72_RS03995

111. glycerol-3-phosphate dehydrogenase (NADP), EC 1.1.1.94
   Glycerol 3-phosphate + NADP+ -> Dihydroxyacetone phosphate + H+ + NADPH  (cytosol)
   Genes: M72_RS12645 or M72_RS03995

112. diacylglycerol kinase (n-C18:0), EC 2.7.1.107
   1,2-Diacyl-sn-glycerol (dioctadecanoyl, n-C18:0) + ATP -> ADP + H+ + 1,2-dioctadecanoyl-sn-glycerol 3-phosphate  (cytosol)

113. Lysophospholipase L1 (2-acylglycerophosphoethanolamine, n-C12:0), EC 3.1.1.5
   1-Acyl-sn-glycero-3-phosphoethanolamine (n-C12:0) + H2O -> laurate + sn-Glycero-3-phosphoethanolamine + H+  (cytosol)
   Genes: M72_RS11360

114. Lysophospholipase L1 (2-acylglycerophosphoethanolamine, n-C14:0), EC 3.1.1.5
   1-Acyl-sn-glycero-3-phosphoethanolamine (n-C14:0) + H2O -> sn-Glycero-3-phosphoethanolamine + H+ + tetradecanoate (n-C14:0)  (cytosol)
   Genes: M72_RS11360

115. Lysophospholipase L1 (2-acylglycerophosphoethanolamine, n-C14:1), EC 3.1.1.5
   1-Acyl-sn-glycero-3-phosphoethanolamine (n-C14:1) + H2O -> sn-Glycero-3-phosphoethanolamine + H+ + tetradecenoate (n-C14:1)  (cytosol)
   Genes: M72_RS11360

116. Lysophospholipase L1 (2-acylglycerophosphoethanolamine, n-C16:0), EC 3.1.1.5
   1-Acyl-sn-glycero-3-phosphoethanolamine (n-C16:0) + H2O -> sn-Glycero-3-phosphoethanolamine + H+ + Hexadecanoate (n-C16:0)  (cytosol)
   Genes: M72_RS11360

117. Lysophospholipase L1 (2-acylglycerophosphoethanolamine, n-C16:1), EC 3.1.1.5
   1-Acyl-sn-glycero-3-phosphoethanolamine (n-C16:1) + H2O -> sn-Glycero-3-phosphoethanolamine + H+ + Hexadecenoate (n-C16:1)  (cytosol)
   Genes: M72_RS11360

118. Lysophospholipase L1 (2-acylglycerophosphoethanolamine, n-C18:0), EC 3.1.1.5
   1-Acyl-sn-glycero-3-phosphoethanolamine (n-C18:0) + H2O -> sn-Glycero-3-phosphoethanolamine + H+ + octadecanoate (n-C18:0)  (cytosol)
   Genes: M72_RS11360

119. Lysophospholipase L1 (2-acylglycerophosphoethanolamine, n-C18:1), EC 3.1.1.5
   1-Acyl-sn-glycero-3-phosphoethanolamine (n-C18:1) + H2O -> sn-Glycero-3-phosphoethanolamine + H+ + octadecenoate (n-C18:1)  (cytosol)
   Genes: M72_RS11360

120. Lysophospholipase L1 (2-acylglycerophosphoglycerol, n-C12:0), EC 3.1.1.5
   1-Acyl-sn-glycero-3-phosphoglycerol (n-C12:0) + H2O -> laurate + Glycerophosphoglycerol + H+  (cytosol)
   Genes: M72_RS11360

121. Lysophospholipase L1 (2-acylglycerophosphoglycerol, n-C14:0), EC 3.1.1.5
   1-Acyl-sn-glycero-3-phosphoglycerol (n-C14:0) + H2O -> Glycerophosphoglycerol + H+ + tetradecanoate (n-C14:0)  (cytosol)
   Genes: M72_RS11360

122. Lysophospholipase L1 (2-acylglycerophosphoglycerol, n-C14:1), EC 3.1.1.5
   1-Acyl-sn-glycero-3-phosphoglycerol (n-C14:1) + H2O -> Glycerophosphoglycerol + H+ + tetradecenoate (n-C14:1)  (cytosol)
   Genes: M72_RS11360

123. Lysophospholipase L1 (2-acylglycerophosphoglycerol, n-C16:0), EC 3.1.1.5
   1-Acyl-sn-glycero-3-phosphoglycerol (n-C16:0) + H2O -> Glycerophosphoglycerol + H+ + Hexadecanoate (n-C16:0)  (cytosol)
   Genes: M72_RS11360

124. Lysophospholipase L1 (2-acylglycerophosphoglycerol, n-C16:1), EC 3.1.1.5
   1-Acyl-sn-glycero-3-phosphoglycerol (n-C16:1) + H2O -> Glycerophosphoglycerol + H+ + Hexadecenoate (n-C16:1)  (cytosol)
   Genes: M72_RS11360

125. Lysophospholipase L1 (2-acylglycerophosphoglycerol, n-C18:0), EC 3.1.1.5
   1-Acyl-sn-glycero-3-phosphoglycerol (n-C18:0) + H2O -> Glycerophosphoglycerol + H+ + octadecanoate (n-C18:0)  (cytosol)
   Genes: M72_RS11360

126. Lysophospholipase L1 (2-acylglycerophosphoglycerol, n-C18:1), EC 3.1.1.5
   1-Acyl-sn-glycero-3-phosphoglycerol (n-C18:1) + H2O -> Glycerophosphoglycerol + H+ + octadecenoate (n-C18:1)  (cytosol)
   Genes: M72_RS11360

127. Lysophospholipase L2 (2-acylglycerophosphotidate, n-C12:0), EC 3.1.1.5
   2-dodecanoyl-sn-glycerol 3-phosphate + H2O -> laurate + Glycerol 3-phosphate + 2 H+  (cytosol)
   Genes: M72_RS11360

128. Lysophospholipase L2 (2-acylglycerophosphotidate, n-C14:0), EC 3.1.1.5
   2-tetradecanoyl-sn-glycerol 3-phosphate + H2O -> Glycerol 3-phosphate + 2 H+ + tetradecanoate (n-C14:0)  (cytosol)
   Genes: M72_RS11360

129. Lysophospholipase L2 (2-acylglycerophosphotidate, n-C14:1), EC 3.1.1.5
   2-tetradec-7-enoyl-sn-glycerol 3-phosphate + H2O -> Glycerol 3-phosphate + 2 H+ + tetradecenoate (n-C14:1)  (cytosol)
   Genes: M72_RS11360

130. Lysophospholipase L2 (2-acylglycerophosphotidate, n-C16:0), EC 3.1.1.5
   2-hexadecanoyl-sn-glycerol 3-phosphate + H2O -> Glycerol 3-phosphate + 2 H+ + Hexadecanoate (n-C16:0)  (cytosol)
   Genes: M72_RS11360

131. Lysophospholipase L2 (2-acylglycerophosphotidate, n-C16:1), EC 3.1.1.5
   2-hexadec-9-enoyl-sn-glycerol 3-phosphate + H2O -> Glycerol 3-phosphate + 2 H+ + Hexadecenoate (n-C16:1)  (cytosol)
   Genes: M72_RS11360

132. Lysophospholipase L2 (2-acylglycerophosphotidate, n-C18:0), EC 3.1.1.5
   2-octadecanoyl-sn-glycerol 3-phosphate + H2O -> Glycerol 3-phosphate + 2 H+ + octadecanoate (n-C18:0)  (cytosol)
   Genes: M72_RS11360

133. Lysophospholipase L2 (2-acylglycerophosphotidate, n-C18:1), EC 3.1.1.5
   2-octadec-11-enoyl-sn-glycerol 3-phosphate + H2O -> Glycerol 3-phosphate + 2 H+ + octadecenoate (n-C18:1)  (cytosol)
   Genes: M72_RS11360

134. Lysophospholipase L2 (2-acylglycerophosphoethanolamine, n-C12:0), EC 3.1.1.5
   2-Acyl-sn-glycero-3-phosphoethanolamine (n-C12:0) + H2O -> laurate + sn-Glycero-3-phosphoethanolamine + H+  (cytosol)
   Genes: M72_RS11360

135. Lysophospholipase L2 (2-acylglycerophosphoethanolamine, n-C14:0), EC 3.1.1.5
   2-Acyl-sn-glycero-3-phosphoethanolamine (n-C14:0) + H2O -> sn-Glycero-3-phosphoethanolamine + H+ + tetradecanoate (n-C14:0)  (cytosol)
   Genes: M72_RS11360

136. Lysophospholipase L2 (2-acylglycerophosphoethanolamine, n-C14:1), EC 3.1.1.5
   2-Acyl-sn-glycero-3-phosphoethanolamine (n-C14:1) + H2O -> sn-Glycero-3-phosphoethanolamine + H+ + tetradecenoate (n-C14:1)  (cytosol)
   Genes: M72_RS11360

137. Lysophospholipase L2 (2-acylglycerophosphoethanolamine, n-C16:0), EC 3.1.1.5
   2-Acyl-sn-glycero-3-phosphoethanolamine (n-C16:0) + H2O -> sn-Glycero-3-phosphoethanolamine + H+ + Hexadecanoate (n-C16:0)  (cytosol)
   Genes: M72_RS11360

138. Lysophospholipase L2 (2-acylglycerophosphoethanolamine, n-C16:1), EC 3.1.1.5
   2-Acyl-sn-glycero-3-phosphoethanolamine (n-C16:1) + H2O -> sn-Glycero-3-phosphoethanolamine + H+ + Hexadecenoate (n-C16:1)  (cytosol)
   Genes: M72_RS11360

139. Lysophospholipase L2 (2-acylglycerophosphoethanolamine, n-C18:0), EC 3.1.1.5
   2-Acyl-sn-glycero-3-phosphoethanolamine (n-C18:0) + H2O -> sn-Glycero-3-phosphoethanolamine + H+ + octadecanoate (n-C18:0)  (cytosol)
   Genes: M72_RS11360

140. Lysophospholipase L2 (2-acylglycerophosphoethanolamine, n-C18:1), EC 3.1.1.5
   2-Acyl-sn-glycero-3-phosphoethanolamine (n-C18:1) + H2O -> sn-Glycero-3-phosphoethanolamine + H+ + octadecenoate (n-C18:1)  (cytosol)
   Genes: M72_RS11360

141. Lysophospholipase L2 (2-acylglycerophosphoglycerol, n-C12:0), EC 3.1.1.5
   2-Acyl-sn-glycero-3-phosphoglycerol (n-C12:0) + H2O -> laurate + Glycerophosphoglycerol + H+  (cytosol)
   Genes: M72_RS11360

142. Lysophospholipase L2 (2-acylglycerophosphoglycerol, n-C14:0), EC 3.1.1.5
   2-Acyl-sn-glycero-3-phosphoglycerol (n-C14:0) + H2O -> Glycerophosphoglycerol + H+ + tetradecanoate (n-C14:0)  (cytosol)
   Genes: M72_RS11360

143. Lysophospholipase L2 (2-acylglycerophosphoglycerol, n-C14:1), EC 3.1.1.5
   2-Acyl-sn-glycero-3-phosphoglycerol (n-C14:1) + H2O -> Glycerophosphoglycerol + H+ + tetradecenoate (n-C14:1)  (cytosol)
   Genes: M72_RS11360

144. Lysophospholipase L2 (2-acylglycerophosphoglycerol, n-C16:0), EC 3.1.1.5
   2-Acyl-sn-glycero-3-phosphoglycerol (n-C16:0) + H2O -> Glycerophosphoglycerol + H+ + Hexadecanoate (n-C16:0)  (cytosol)
   Genes: M72_RS11360

145. Lysophospholipase L2 (2-acylglycerophosphoglycerol, n-C16:1), EC 3.1.1.5
   2-Acyl-sn-glycero-3-phosphoglycerol (n-C16:1) + H2O -> Glycerophosphoglycerol + H+ + Hexadecenoate (n-C16:1)  (cytosol)
   Genes: M72_RS11360

146. Lysophospholipase L2 (2-acylglycerophosphoglycerol, n-C18:0), EC 3.1.1.5
   2-Acyl-sn-glycero-3-phosphoglycerol (n-C18:0) + H2O -> Glycerophosphoglycerol + H+ + octadecanoate (n-C18:0)  (cytosol)
   Genes: M72_RS11360

147. Lysophospholipase L2 (2-acylglycerophosphoglycerol, n-C18:1), EC 3.1.1.5
   2-Acyl-sn-glycero-3-phosphoglycerol (n-C18:1) + H2O -> Glycerophosphoglycerol + H+ + octadecenoate (n-C18:1)  (cytosol)
   Genes: M72_RS11360

Genes: M72_RS11615, M72_RS07985, M72_RS11525, M72_RS08380, M72_RS06200, M72_RS08555, M72_RS12520, M72_RS12640, M72_RS12645, M72_RS03995, M72_RS11960, M72_RS05570, M72_RS03365, M72_RS11360, M72_RS10520, M72_RS14405, M72_RS08135

Subsystem: Glycerophospholipid metabolism